Eucgr.J02841 targets
Eucalyptus grandis, PlantRegMap

Method: promoter scan with the factor's binding motif, no further support

Genes with the motif in their promoter (1417):
Eucgr.A00012, Eucgr.A00037, Eucgr.A00038, Eucgr.A00045, Eucgr.A00047, Eucgr.A00057, Eucgr.A00078, Eucgr.A00084, Eucgr.A00193, Eucgr.A00194, Eucgr.A00248, Eucgr.A00295, Eucgr.A00299, Eucgr.A00301, Eucgr.A00375, Eucgr.A00383, Eucgr.A00528, Eucgr.A00596, Eucgr.A00600, Eucgr.A00613, Eucgr.A00674, Eucgr.A00824, Eucgr.A00828, Eucgr.A00832, Eucgr.A00842,
Eucgr.A00844, Eucgr.A00897, Eucgr.A00901, Eucgr.A00913, Eucgr.A00956, Eucgr.A00957, Eucgr.A00968, Eucgr.A00974, Eucgr.A01000, Eucgr.A01026, Eucgr.A01141, Eucgr.A01143, Eucgr.A01159, Eucgr.A01165, Eucgr.A01173, Eucgr.A01209, Eucgr.A01231, Eucgr.A01233, Eucgr.A01242, Eucgr.A01243, Eucgr.A01265, Eucgr.A01292, Eucgr.A01293, Eucgr.A01303, Eucgr.A01340,
Eucgr.A01360, Eucgr.A01369, Eucgr.A01387, Eucgr.A01408, Eucgr.A01424, Eucgr.A01440, Eucgr.A01463, Eucgr.A01467, Eucgr.A01495, Eucgr.A01537, Eucgr.A01542, Eucgr.A01575, Eucgr.A01677, Eucgr.A01715, Eucgr.A01772, Eucgr.A01803, Eucgr.A01843, Eucgr.A01857, Eucgr.A01876, Eucgr.A01878, Eucgr.A01888, Eucgr.A01918, Eucgr.A01929, Eucgr.A01935, Eucgr.A01958,
Eucgr.A01959, Eucgr.A01979, Eucgr.A02018, Eucgr.A02056, Eucgr.A02090, Eucgr.A02234, Eucgr.A02240, Eucgr.A02321, Eucgr.A02323, Eucgr.A02347, Eucgr.A02370, Eucgr.A02450, Eucgr.A02481, Eucgr.A02482, Eucgr.A02506, Eucgr.A02516, Eucgr.A02519, Eucgr.A02555, Eucgr.A02567, Eucgr.A02583, Eucgr.A02590, Eucgr.A02611, Eucgr.A02641, Eucgr.A02718, Eucgr.A02832,
Eucgr.A02838, Eucgr.A02876, Eucgr.A02887, Eucgr.A02903, Eucgr.A02907, Eucgr.B00126, Eucgr.B00227, Eucgr.B00257, Eucgr.B00325, Eucgr.B00335, Eucgr.B00342, Eucgr.B00392, Eucgr.B00434, Eucgr.B00440, Eucgr.B00467, Eucgr.B00479, Eucgr.B00514, Eucgr.B00550, Eucgr.B00587, Eucgr.B00588, Eucgr.B00665, Eucgr.B00672, Eucgr.B00703, Eucgr.B00732, Eucgr.B00828,
Eucgr.B00997, Eucgr.B00998, Eucgr.B01000, Eucgr.B01024, Eucgr.B01060, Eucgr.B01081, Eucgr.B01086, Eucgr.B01099, Eucgr.B01106, Eucgr.B01132, Eucgr.B01151, Eucgr.B01204, Eucgr.B01274, Eucgr.B01276, Eucgr.B01308, Eucgr.B01318, Eucgr.B01360, Eucgr.B01405, Eucgr.B01446, Eucgr.B01468, Eucgr.B01487, Eucgr.B01570, Eucgr.B01594, Eucgr.B01600, Eucgr.B01607,
Eucgr.B01614, Eucgr.B01616, Eucgr.B01692, Eucgr.B01717, Eucgr.B01718, Eucgr.B01813, Eucgr.B01823, Eucgr.B01908, Eucgr.B01921, Eucgr.B01944, Eucgr.B02029, Eucgr.B02046, Eucgr.B02109, Eucgr.B02114, Eucgr.B02115, Eucgr.B02118, Eucgr.B02119, Eucgr.B02146, Eucgr.B02151, Eucgr.B02159, Eucgr.B02246, Eucgr.B02274, Eucgr.B02285, Eucgr.B02289, Eucgr.B02312,
Eucgr.B02314, Eucgr.B02357, Eucgr.B02374, Eucgr.B02379, Eucgr.B02434, Eucgr.B02447, Eucgr.B02466, Eucgr.B02524, Eucgr.B02588, Eucgr.B02591, Eucgr.B02625, Eucgr.B02668, Eucgr.B02697, Eucgr.B02707, Eucgr.B02709, Eucgr.B02721, Eucgr.B02725, Eucgr.B02731, Eucgr.B02875, Eucgr.B02908, Eucgr.B02909, Eucgr.B02915, Eucgr.B02918, Eucgr.B02919, Eucgr.B03002,
Eucgr.B03016, Eucgr.B03018, Eucgr.B03027, Eucgr.B03034, Eucgr.B03138, Eucgr.B03160, Eucgr.B03165, Eucgr.B03244, Eucgr.B03289, Eucgr.B03296, Eucgr.B03386, Eucgr.B03411, Eucgr.B03448, Eucgr.B03458, Eucgr.B03461, Eucgr.B03486, Eucgr.B03538, Eucgr.B03583, Eucgr.B03591, Eucgr.B03606, Eucgr.B03633, Eucgr.B03648, Eucgr.B03691, Eucgr.B03747, Eucgr.B03757,
Eucgr.B03786, Eucgr.B03789, Eucgr.B03837, Eucgr.B03874, Eucgr.B03905, Eucgr.B03951, Eucgr.B04004, Eucgr.C00006, Eucgr.C00068, Eucgr.C00069, Eucgr.C00083, Eucgr.C00118, Eucgr.C00132, Eucgr.C00176, Eucgr.C00228, Eucgr.C00319, Eucgr.C00334, Eucgr.C00357, Eucgr.C00361, Eucgr.C00363, Eucgr.C00377, Eucgr.C00428, Eucgr.C00496, Eucgr.C00551, Eucgr.C00596,
Eucgr.C00599, Eucgr.C00608, Eucgr.C00660, Eucgr.C00667, Eucgr.C00675, Eucgr.C00719, Eucgr.C00745, Eucgr.C00824, Eucgr.C00847, Eucgr.C00865, Eucgr.C00933, Eucgr.C01014, Eucgr.C01025, Eucgr.C01098, Eucgr.C01159, Eucgr.C01179, Eucgr.C01196, Eucgr.C01267, Eucgr.C01268, Eucgr.C01406, Eucgr.C01424, Eucgr.C01530, Eucgr.C01537, Eucgr.C01576, Eucgr.C01594,
Eucgr.C01627, Eucgr.C01653, Eucgr.C01684, Eucgr.C01705, Eucgr.C01720, Eucgr.C01749, Eucgr.C01772, Eucgr.C01813, Eucgr.C01845, Eucgr.C01942, Eucgr.C01948, Eucgr.C01951, Eucgr.C01964, Eucgr.C01969, Eucgr.C01989, Eucgr.C01998, Eucgr.C02026, Eucgr.C02127, Eucgr.C02155, Eucgr.C02156, Eucgr.C02166, Eucgr.C02168, Eucgr.C02219, Eucgr.C02222, Eucgr.C02261,
Eucgr.C02263, Eucgr.C02278, Eucgr.C02362, Eucgr.C02465, Eucgr.C02599, Eucgr.C02608, Eucgr.C02626, Eucgr.C02634, Eucgr.C02679, Eucgr.C02688, Eucgr.C02730, Eucgr.C02759, Eucgr.C02766, Eucgr.C02860, Eucgr.C02880, Eucgr.C02906, Eucgr.C02919, Eucgr.C02924, Eucgr.C02974, Eucgr.C02983, Eucgr.C03009, Eucgr.C03022, Eucgr.C03026, Eucgr.C03069, Eucgr.C03071,
Eucgr.C03180, Eucgr.C03288, Eucgr.C03353, Eucgr.C03361, Eucgr.C03409, Eucgr.C03422, Eucgr.C03472, Eucgr.C03474, Eucgr.C03493, Eucgr.C03560, Eucgr.C03664, Eucgr.C03665, Eucgr.C03712, Eucgr.C03761, Eucgr.C03787, Eucgr.C03795, Eucgr.C03802, Eucgr.C03807, Eucgr.C03817, Eucgr.C03961, Eucgr.C03990, Eucgr.C04018, Eucgr.C04024, Eucgr.C04025, Eucgr.C04030,
Eucgr.C04031, Eucgr.C04041, Eucgr.C04063, Eucgr.C04084, Eucgr.C04087, Eucgr.C04138, Eucgr.C04149, Eucgr.C04168, Eucgr.C04180, Eucgr.C04189, Eucgr.C04193, Eucgr.C04229, Eucgr.C04239, Eucgr.C04375, Eucgr.C04397, Eucgr.D00073, Eucgr.D00074, Eucgr.D00110, Eucgr.D00126, Eucgr.D00166, Eucgr.D00177, Eucgr.D00180, Eucgr.D00190, Eucgr.D00216, Eucgr.D00222,
Eucgr.D00249, Eucgr.D00289, Eucgr.D00292, Eucgr.D00299, Eucgr.D00301, Eucgr.D00311, Eucgr.D00313, Eucgr.D00391, Eucgr.D00416, Eucgr.D00420, Eucgr.D00478, Eucgr.D00546, Eucgr.D00550, Eucgr.D00571, Eucgr.D00577, Eucgr.D00597, Eucgr.D00615, Eucgr.D00672, Eucgr.D00694, Eucgr.D00709, Eucgr.D00722, Eucgr.D00737, Eucgr.D00744, Eucgr.D00769, Eucgr.D00785,
Eucgr.D00877, Eucgr.D00945, Eucgr.D00987, Eucgr.D01003, Eucgr.D01041, Eucgr.D01049, Eucgr.D01050, Eucgr.D01054, Eucgr.D01093, Eucgr.D01113, Eucgr.D01117, Eucgr.D01123, Eucgr.D01189, Eucgr.D01190, Eucgr.D01211, Eucgr.D01216, Eucgr.D01220, Eucgr.D01231, Eucgr.D01287, Eucgr.D01288, Eucgr.D01301, Eucgr.D01347, Eucgr.D01356, Eucgr.D01365, Eucgr.D01417,
Eucgr.D01432, Eucgr.D01475, Eucgr.D01508, Eucgr.D01649, Eucgr.D01662, Eucgr.D01709, Eucgr.D01748, Eucgr.D01818, Eucgr.D01843, Eucgr.D01872, Eucgr.D01894, Eucgr.D01900, Eucgr.D01927, Eucgr.D01943, Eucgr.D01997, Eucgr.D02032, Eucgr.D02037, Eucgr.D02038, Eucgr.D02089, Eucgr.D02096, Eucgr.D02103, Eucgr.D02139, Eucgr.D02145, Eucgr.D02147, Eucgr.D02187,
Eucgr.D02214, Eucgr.D02223, Eucgr.D02242, Eucgr.D02281, Eucgr.D02297, Eucgr.D02366, Eucgr.D02382, Eucgr.D02416, Eucgr.D02442, Eucgr.D02447, Eucgr.D02463, Eucgr.D02469, Eucgr.D02579, Eucgr.D02581, Eucgr.D02588, Eucgr.D02593, Eucgr.D02653, Eucgr.E00047, Eucgr.E00064, Eucgr.E00078, Eucgr.E00080, Eucgr.E00111, Eucgr.E00136, Eucgr.E00157, Eucgr.E00186,
Eucgr.E00223, Eucgr.E00224, Eucgr.E00225, Eucgr.E00279, Eucgr.E00284, Eucgr.E00313, Eucgr.E00323, Eucgr.E00333, Eucgr.E00339, Eucgr.E00349, Eucgr.E00408, Eucgr.E00413, Eucgr.E00424, Eucgr.E00438, Eucgr.E00442, Eucgr.E00449, Eucgr.E00463, Eucgr.E00464, Eucgr.E00471, Eucgr.E00535, Eucgr.E00567, Eucgr.E00572, Eucgr.E00615, Eucgr.E00626, Eucgr.E00871,
Eucgr.E00996, Eucgr.E00998, Eucgr.E01006, Eucgr.E01030, Eucgr.E01078, Eucgr.E01160, Eucgr.E01162, Eucgr.E01166, Eucgr.E01220, Eucgr.E01255, Eucgr.E01304, Eucgr.E01328, Eucgr.E01396, Eucgr.E01409, Eucgr.E01414, Eucgr.E01470, Eucgr.E01475, Eucgr.E01503, Eucgr.E01520, Eucgr.E01553, Eucgr.E01554, Eucgr.E01561, Eucgr.E01571, Eucgr.E01578, Eucgr.E01579,
Eucgr.E01600, Eucgr.E01609, Eucgr.E01629, Eucgr.E01661, Eucgr.E01679, Eucgr.E01706, Eucgr.E01709, Eucgr.E01759, Eucgr.E01781, Eucgr.E01831, Eucgr.E01909, Eucgr.E02080, Eucgr.E02131, Eucgr.E02180, Eucgr.E02272, Eucgr.E02374, Eucgr.E02385, Eucgr.E02390, Eucgr.E02391, Eucgr.E02489, Eucgr.E02526, Eucgr.E02627, Eucgr.E02688, Eucgr.E02693, Eucgr.E02701,
Eucgr.E02751, Eucgr.E02760, Eucgr.E02761, Eucgr.E02942, Eucgr.E02981, Eucgr.E03104, Eucgr.E03123, Eucgr.E03280, Eucgr.E03299, Eucgr.E03323, Eucgr.E03348, Eucgr.E03350, Eucgr.E03427, Eucgr.E03451, Eucgr.E03462, Eucgr.E03477, Eucgr.E03613, Eucgr.E03636, Eucgr.E03707, Eucgr.E03708, Eucgr.E03750, Eucgr.E03754, Eucgr.E03757, Eucgr.E03760, Eucgr.E03827,
Eucgr.E03859, Eucgr.E03936, Eucgr.E03966, Eucgr.E04007, Eucgr.E04079, Eucgr.E04137, Eucgr.E04147, Eucgr.E04203, Eucgr.E04216, Eucgr.E04217, Eucgr.E04232, Eucgr.E04247, Eucgr.E04305, Eucgr.E04324, Eucgr.E04364, Eucgr.F00058, Eucgr.F00082, Eucgr.F00162, Eucgr.F00193, Eucgr.F00241, Eucgr.F00301, Eucgr.F00336, Eucgr.F00368, Eucgr.F00380, Eucgr.F00433,
Eucgr.F00470, Eucgr.F00597, Eucgr.F00627, Eucgr.F00646, Eucgr.F00696, Eucgr.F00711, Eucgr.F00737, Eucgr.F00771, Eucgr.F00952, Eucgr.F00968, Eucgr.F01070, Eucgr.F01085, Eucgr.F01099, Eucgr.F01150, Eucgr.F01165, Eucgr.F01176, Eucgr.F01195, Eucgr.F01219, Eucgr.F01374, Eucgr.F01411, Eucgr.F01462, Eucgr.F01535, Eucgr.F01627, Eucgr.F01672, Eucgr.F01714,
Eucgr.F01726, Eucgr.F01756, Eucgr.F01757, Eucgr.F01774, Eucgr.F01824, Eucgr.F01883, Eucgr.F01885, Eucgr.F01902, Eucgr.F01978, Eucgr.F02007, Eucgr.F02011, Eucgr.F02024, Eucgr.F02036, Eucgr.F02093, Eucgr.F02175, Eucgr.F02200, Eucgr.F02247, Eucgr.F02248, Eucgr.F02258, Eucgr.F02267, Eucgr.F02372, Eucgr.F02385, Eucgr.F02403, Eucgr.F02444, Eucgr.F02555,
Eucgr.F02578, Eucgr.F02584, Eucgr.F02606, Eucgr.F02644, Eucgr.F02681, Eucgr.F02687, Eucgr.F02804, Eucgr.F02831, Eucgr.F02976, Eucgr.F03001, Eucgr.F03010, Eucgr.F03049, Eucgr.F03077, Eucgr.F03078, Eucgr.F03101, Eucgr.F03124, Eucgr.F03204, Eucgr.F03207, Eucgr.F03237, Eucgr.F03238, Eucgr.F03317, Eucgr.F03329, Eucgr.F03333, Eucgr.F03389, Eucgr.F03402,
Eucgr.F03419, Eucgr.F03445, Eucgr.F03455, Eucgr.F03463, Eucgr.F03503, Eucgr.F03510, Eucgr.F03547, Eucgr.F03588, Eucgr.F03621, Eucgr.F03638, Eucgr.F03644, Eucgr.F03648, Eucgr.F03664, Eucgr.F03691, Eucgr.F03695, Eucgr.F03722, Eucgr.F03733, Eucgr.F03741, Eucgr.F03766, Eucgr.F03798, Eucgr.F03826, Eucgr.F03851, Eucgr.F03859, Eucgr.F03883, Eucgr.F03919,
Eucgr.F04004, Eucgr.F04095, Eucgr.F04178, Eucgr.F04189, Eucgr.F04227, Eucgr.F04277, Eucgr.F04349, Eucgr.F04377, Eucgr.F04380, Eucgr.F04399, Eucgr.F04406, Eucgr.F04424, Eucgr.F04426, Eucgr.F04451, Eucgr.F04487, Eucgr.G00004, Eucgr.G00005, Eucgr.G00010, Eucgr.G00094, Eucgr.G00114, Eucgr.G00125, Eucgr.G00191, Eucgr.G00207, Eucgr.G00273, Eucgr.G00349,
Eucgr.G00451, Eucgr.G00500, Eucgr.G00503, Eucgr.G00505, Eucgr.G00506, Eucgr.G00513, Eucgr.G00604, Eucgr.G00617, Eucgr.G00620, Eucgr.G00783, Eucgr.G00809, Eucgr.G00815, Eucgr.G00831, Eucgr.G00832, Eucgr.G00845, Eucgr.G00893, Eucgr.G00895, Eucgr.G00951, Eucgr.G00991, Eucgr.G01048, Eucgr.G01050, Eucgr.G01098, Eucgr.G01125, Eucgr.G01126, Eucgr.G01203,
Eucgr.G01303, Eucgr.G01306, Eucgr.G01313, Eucgr.G01315, Eucgr.G01328, Eucgr.G01341, Eucgr.G01356, Eucgr.G01371, Eucgr.G01416, Eucgr.G01448, Eucgr.G01497, Eucgr.G01525, Eucgr.G01536, Eucgr.G01538, Eucgr.G01608, Eucgr.G01623, Eucgr.G01658, Eucgr.G01697, Eucgr.G01734, Eucgr.G01766, Eucgr.G01785, Eucgr.G01961, Eucgr.G01970, Eucgr.G02037, Eucgr.G02067,
Eucgr.G02081, Eucgr.G02085, Eucgr.G02149, Eucgr.G02153, Eucgr.G02162, Eucgr.G02200, Eucgr.G02350, Eucgr.G02360, Eucgr.G02425, Eucgr.G02452, Eucgr.G02454, Eucgr.G02458, Eucgr.G02459, Eucgr.G02505, Eucgr.G02518, Eucgr.G02545, Eucgr.G02568, Eucgr.G02571, Eucgr.G02584, Eucgr.G02627, Eucgr.G02696, Eucgr.G02706, Eucgr.G02777, Eucgr.G02778, Eucgr.G02779,
Eucgr.G02802, Eucgr.G02807, Eucgr.G02808, Eucgr.G02810, Eucgr.G02831, Eucgr.G02860, Eucgr.G02908, Eucgr.G02910, Eucgr.G02987, Eucgr.G03026, Eucgr.G03085, Eucgr.G03162, Eucgr.G03190, Eucgr.G03191, Eucgr.G03192, Eucgr.G03206, Eucgr.G03218, Eucgr.G03219, Eucgr.G03238, Eucgr.G03251, Eucgr.G03260, Eucgr.G03263, Eucgr.G03281, Eucgr.G03334, Eucgr.G03357,
Eucgr.G03399, Eucgr.G03400, Eucgr.G03404, Eucgr.H00047, Eucgr.H00057, Eucgr.H00058, Eucgr.H00074, Eucgr.H00104, Eucgr.H00108, Eucgr.H00146, Eucgr.H00199, Eucgr.H00204, Eucgr.H00206, Eucgr.H00233, Eucgr.H00246, Eucgr.H00247, Eucgr.H00266, Eucgr.H00369, Eucgr.H00413, Eucgr.H00415, Eucgr.H00421, Eucgr.H00427, Eucgr.H00534, Eucgr.H00544, Eucgr.H00584,
Eucgr.H00644, Eucgr.H00732, Eucgr.H00743, Eucgr.H00750, Eucgr.H00774, Eucgr.H00789, Eucgr.H00799, Eucgr.H00816, Eucgr.H00884, Eucgr.H00892, Eucgr.H00916, Eucgr.H00922, Eucgr.H00969, Eucgr.H00995, Eucgr.H01004, Eucgr.H01054, Eucgr.H01084, Eucgr.H01092, Eucgr.H01093, Eucgr.H01095, Eucgr.H01111, Eucgr.H01137, Eucgr.H01153, Eucgr.H01158, Eucgr.H01164,
Eucgr.H01192, Eucgr.H01218, Eucgr.H01226, Eucgr.H01245, Eucgr.H01249, Eucgr.H01251, Eucgr.H01388, Eucgr.H01410, Eucgr.H01492, Eucgr.H01515, Eucgr.H01546, Eucgr.H01566, Eucgr.H01569, Eucgr.H01682, Eucgr.H01770, Eucgr.H01783, Eucgr.H01835, Eucgr.H01866, Eucgr.H01868, Eucgr.H01898, Eucgr.H01939, Eucgr.H01942, Eucgr.H01944, Eucgr.H01947, Eucgr.H02048,
Eucgr.H02102, Eucgr.H02138, Eucgr.H02262, Eucgr.H02297, Eucgr.H02311, Eucgr.H02323, Eucgr.H02337, Eucgr.H02341, Eucgr.H02373, Eucgr.H02424, Eucgr.H02438, Eucgr.H02452, Eucgr.H02484, Eucgr.H02521, Eucgr.H02619, Eucgr.H02671, Eucgr.H02684, Eucgr.H02687, Eucgr.H02702, Eucgr.H02706, Eucgr.H02711, Eucgr.H02747, Eucgr.H02769, Eucgr.H02786, Eucgr.H02800,
Eucgr.H02854, Eucgr.H02866, Eucgr.H02890, Eucgr.H02916, Eucgr.H02959, Eucgr.H02972, Eucgr.H02992, Eucgr.H03017, Eucgr.H03028, Eucgr.H03039, Eucgr.H03094, Eucgr.H03140, Eucgr.H03144, Eucgr.H03147, Eucgr.H03271, Eucgr.H03282, Eucgr.H03320, Eucgr.H03348, Eucgr.H03423, Eucgr.H03439, Eucgr.H03441, Eucgr.H03448, Eucgr.H03453, Eucgr.H03454, Eucgr.H03462,
Eucgr.H03503, Eucgr.H03511, Eucgr.H03524, Eucgr.H03527, Eucgr.H03593, Eucgr.H03607, Eucgr.H03801, Eucgr.H03939, Eucgr.H04023, Eucgr.H04047, Eucgr.H04058, Eucgr.H04107, Eucgr.H04127, Eucgr.H04154, Eucgr.H04160, Eucgr.H04195, Eucgr.H04196, Eucgr.H04256, Eucgr.H04348, Eucgr.H04416, Eucgr.H04449, Eucgr.H04482, Eucgr.H04516, Eucgr.H04551, Eucgr.H04564,
Eucgr.H04570, Eucgr.H04645, Eucgr.H04712, Eucgr.H04723, Eucgr.H04737, Eucgr.H04811, Eucgr.H04882, Eucgr.H04937, Eucgr.H04948, Eucgr.H04980, Eucgr.H05011, Eucgr.H05036, Eucgr.H05076, Eucgr.H05092, Eucgr.I00014, Eucgr.I00079, Eucgr.I00150, Eucgr.I00206, Eucgr.I00213, Eucgr.I00225, Eucgr.I00243, Eucgr.I00279, Eucgr.I00290, Eucgr.I00293, Eucgr.I00301,
Eucgr.I00351, Eucgr.I00583, Eucgr.I00587, Eucgr.I00686, Eucgr.I00692, Eucgr.I00705, Eucgr.I00708, Eucgr.I00709, Eucgr.I00718, Eucgr.I00723, Eucgr.I00725, Eucgr.I00784, Eucgr.I00786, Eucgr.I00803, Eucgr.I00932, Eucgr.I00977, Eucgr.I01020, Eucgr.I01031, Eucgr.I01065, Eucgr.I01072, Eucgr.I01076, Eucgr.I01159, Eucgr.I01172, Eucgr.I01188, Eucgr.I01240,
Eucgr.I01270, Eucgr.I01280, Eucgr.I01314, Eucgr.I01395, Eucgr.I01401, Eucgr.I01451, Eucgr.I01547, Eucgr.I01567, Eucgr.I01604, Eucgr.I01626, Eucgr.I01633, Eucgr.I01636, Eucgr.I01646, Eucgr.I01673, Eucgr.I01677, Eucgr.I01698, Eucgr.I01710, Eucgr.I01715, Eucgr.I01729, Eucgr.I01734, Eucgr.I01750, Eucgr.I01883, Eucgr.I01909, Eucgr.I01938, Eucgr.I01956,
Eucgr.I02018, Eucgr.I02024, Eucgr.I02026, Eucgr.I02046, Eucgr.I02051, Eucgr.I02056, Eucgr.I02068, Eucgr.I02077, Eucgr.I02088, Eucgr.I02133, Eucgr.I02137, Eucgr.I02158, Eucgr.I02169, Eucgr.I02204, Eucgr.I02220, Eucgr.I02311, Eucgr.I02314, Eucgr.I02345, Eucgr.I02357, Eucgr.I02406, Eucgr.I02428, Eucgr.I02432, Eucgr.I02565, Eucgr.I02635, Eucgr.I02639,
Eucgr.I02697, Eucgr.I02760, Eucgr.I02782, Eucgr.I02792, Eucgr.J00019, Eucgr.J00023, Eucgr.J00033, Eucgr.J00035, Eucgr.J00045, Eucgr.J00153, Eucgr.J00169, Eucgr.J00247, Eucgr.J00256, Eucgr.J00304, Eucgr.J00307, Eucgr.J00421, Eucgr.J00458, Eucgr.J00468, Eucgr.J00478, Eucgr.J00492, Eucgr.J00500, Eucgr.J00504, Eucgr.J00505, Eucgr.J00508, Eucgr.J00509,
Eucgr.J00511, Eucgr.J00514, Eucgr.J00516, Eucgr.J00533, Eucgr.J00538, Eucgr.J00563, Eucgr.J00594, Eucgr.J00599, Eucgr.J00618, Eucgr.J00620, Eucgr.J00670, Eucgr.J00675, Eucgr.J00699, Eucgr.J00777, Eucgr.J00791, Eucgr.J00795, Eucgr.J00822, Eucgr.J00835, Eucgr.J00840, Eucgr.J00857, Eucgr.J00867, Eucgr.J00875, Eucgr.J00876, Eucgr.J00942, Eucgr.J00992,
Eucgr.J01012, Eucgr.J01030, Eucgr.J01040, Eucgr.J01052, Eucgr.J01056, Eucgr.J01082, Eucgr.J01094, Eucgr.J01112, Eucgr.J01120, Eucgr.J01127, Eucgr.J01136, Eucgr.J01165, Eucgr.J01173, Eucgr.J01187, Eucgr.J01188, Eucgr.J01208, Eucgr.J01241, Eucgr.J01243, Eucgr.J01269, Eucgr.J01359, Eucgr.J01382, Eucgr.J01401, Eucgr.J01435, Eucgr.J01442, Eucgr.J01484,
Eucgr.J01554, Eucgr.J01630, Eucgr.J01690, Eucgr.J01749, Eucgr.J01751, Eucgr.J01766, Eucgr.J01852, Eucgr.J01943, Eucgr.J01948, Eucgr.J01960, Eucgr.J01987, Eucgr.J01988, Eucgr.J02029, Eucgr.J02055, Eucgr.J02078, Eucgr.J02120, Eucgr.J02126, Eucgr.J02224, Eucgr.J02249, Eucgr.J02293, Eucgr.J02294, Eucgr.J02317, Eucgr.J02395, Eucgr.J02422, Eucgr.J02434,
Eucgr.J02441, Eucgr.J02473, Eucgr.J02480, Eucgr.J02482, Eucgr.J02495, Eucgr.J02539, Eucgr.J02572, Eucgr.J02605, Eucgr.J02634, Eucgr.J02803, Eucgr.J02834, Eucgr.J02849, Eucgr.J02879, Eucgr.J02948, Eucgr.J02975, Eucgr.J02976, Eucgr.J02983, Eucgr.J03007, Eucgr.J03059, Eucgr.J03089, Eucgr.J03191, Eucgr.K00006, Eucgr.K00089, Eucgr.K00093, Eucgr.K00130,
Eucgr.K00136, Eucgr.K00146, Eucgr.K00189, Eucgr.K00190, Eucgr.K00191, Eucgr.K00192, Eucgr.K00198, Eucgr.K00199, Eucgr.K00200, Eucgr.K00223, Eucgr.K00237, Eucgr.K00286, Eucgr.K00288, Eucgr.K00301, Eucgr.K00322, Eucgr.K00415, Eucgr.K00427, Eucgr.K00447, Eucgr.K00491, Eucgr.K00563, Eucgr.K00609, Eucgr.K00628, Eucgr.K00656, Eucgr.K00660, Eucgr.K00756,
Eucgr.K00758, Eucgr.K00781, Eucgr.K00865, Eucgr.K00873, Eucgr.K00911, Eucgr.K00930, Eucgr.K00940, Eucgr.K01017, Eucgr.K01042, Eucgr.K01046, Eucgr.K01054, Eucgr.K01081, Eucgr.K01195, Eucgr.K01212, Eucgr.K01282, Eucgr.K01290, Eucgr.K01298, Eucgr.K01309, Eucgr.K01319, Eucgr.K01327, Eucgr.K01365, Eucgr.K01366, Eucgr.K01397, Eucgr.K01427, Eucgr.K01429,
Eucgr.K01483, Eucgr.K01504, Eucgr.K01557, Eucgr.K01585, Eucgr.K01682, Eucgr.K01721, Eucgr.K01736, Eucgr.K01751, Eucgr.K01833, Eucgr.K01835, Eucgr.K01839, Eucgr.K01865, Eucgr.K01866, Eucgr.K01867, Eucgr.K02013, Eucgr.K02023, Eucgr.K02031, Eucgr.K02038, Eucgr.K02041, Eucgr.K02073, Eucgr.K02078, Eucgr.K02113, Eucgr.K02132, Eucgr.K02224, Eucgr.K02226,
Eucgr.K02241, Eucgr.K02252, Eucgr.K02261, Eucgr.K02273, Eucgr.K02274, Eucgr.K02303, Eucgr.K02370, Eucgr.K02403, Eucgr.K02467, Eucgr.K02468, Eucgr.K02471, Eucgr.K02493, Eucgr.K02508, Eucgr.K02534, Eucgr.K02539, Eucgr.K02540, Eucgr.K02611, Eucgr.K02612, Eucgr.K02614, Eucgr.K02620, Eucgr.K02637, Eucgr.K02651, Eucgr.K02699, Eucgr.K02718, Eucgr.K02724,
Eucgr.K02735, Eucgr.K02739, Eucgr.K02772, Eucgr.K02783, Eucgr.K02805, Eucgr.K02878, Eucgr.K02952, Eucgr.K02971, Eucgr.K02973, Eucgr.K02984, Eucgr.K03117, Eucgr.K03119, Eucgr.K03142, Eucgr.K03149, Eucgr.K03158, Eucgr.K03178, Eucgr.K03192, Eucgr.K03194, Eucgr.K03201, Eucgr.K03205, Eucgr.K03206, Eucgr.K03211, Eucgr.K03247, Eucgr.K03253, Eucgr.K03256,
Eucgr.K03263, Eucgr.K03267, Eucgr.K03270, Eucgr.K03281, Eucgr.K03285, Eucgr.K03341, Eucgr.K03347, Eucgr.K03365, Eucgr.K03468, Eucgr.K03474, Eucgr.K03479, Eucgr.K03480, Eucgr.K03546, Eucgr.K03602, Eucgr.K03607, Eucgr.L00016, Eucgr.L00092, Eucgr.L00417, Eucgr.L00590, Eucgr.L00603, Eucgr.L00604, Eucgr.L00605, Eucgr.L00629, Eucgr.L00635, Eucgr.L00643,
Eucgr.L00891, Eucgr.L00901, Eucgr.L00945, Eucgr.L01018, Eucgr.L01036, Eucgr.L01042, Eucgr.L01062, Eucgr.L01065, Eucgr.L01183, Eucgr.L01201, Eucgr.L01204, Eucgr.L01213, Eucgr.L01273, Eucgr.L01274, Eucgr.L01275, Eucgr.L01306, Eucgr.L01399, Eucgr.L01412, Eucgr.L01460, Eucgr.L01466, Eucgr.L01468, Eucgr.L01541, Eucgr.L01564, Eucgr.L01565, Eucgr.L01590,
Eucgr.L01659, Eucgr.L01795, Eucgr.L01799, Eucgr.L01844, Eucgr.L01880, Eucgr.L01987, Eucgr.L02007, Eucgr.L02030, Eucgr.L02110, Eucgr.L02143, Eucgr.L02151, Eucgr.L02160, Eucgr.L02287, Eucgr.L02322, Eucgr.L02336, Eucgr.L02351, Eucgr.L02382, Eucgr.L02420, Eucgr.L02508, Eucgr.L02512, Eucgr.L02565, Eucgr.L02568, Eucgr.L02571, Eucgr.L02579, Eucgr.L02593,
Eucgr.L02668, Eucgr.L02677, Eucgr.L02720, Eucgr.L02860, Eucgr.L02910, Eucgr.L02913, Eucgr.L02963, Eucgr.L02999, Eucgr.L03025, Eucgr.L03302, Eucgr.L03517, Eucgr.L03614, Eucgr.L03623, Eucgr.L03668, Eucgr.L03680, Eucgr.L03701, Eucgr.L03721
